L-valine biosynthesis in Caenimonas sedimenti

Class: Amino-acid biosynthesis. Proteins placed by automatic annotation (unreviewed entries).

Sub-pathway: L-valine from pyruvate
Step 1 of 4: acetolactate synthase (EC 2.2.1.6). Genes: FN976_08020 (A0A562ZU47), ilvN (FN976_08015, A0A562ZU86)
  2 pyruvate + H(+) = (2S)-2-acetolactate + CO2 [RHEA:25249]
Step 2 of 4: ketol-acid reductoisomerase (NADP(+)) (EC 1.1.1.86); ketol-acid reductoisomerase [NAD(P)(+)] (EC 1.1.1.383). Genes: ilvC (FN976_08010, A0A562ZUE5)
  (2R)-2,3-dihydroxy-3-methylbutanoate + NADP(+) = (2S)-2-acetolactate + NADPH + H(+) [RHEA:22068]
  (2R,3R)-2,3-dihydroxy-3-methylpentanoate + NADP(+) = (S)-2-ethyl-2-hydroxy-3-oxobutanoate + NADPH + H(+) [RHEA:13493]
Step 3 of 4: dihydroxy-acid dehydratase (EC 4.2.1.9). Genes: ilvD (FN976_28295, A0A562ZD93)
  (2R)-2,3-dihydroxy-3-methylbutanoate = 3-methyl-2-oxobutanoate + H2O [RHEA:24809]
  (2R,3R)-2,3-dihydroxy-3-methylpentanoate = (S)-3-methyl-2-oxopentanoate + H2O [RHEA:27694]
Step 4 of 4: branched-chain-amino-acid transaminase (EC 2.6.1.42). Genes: ilvE (FN976_11665, A0A562ZRH0)
  L-isoleucine + 2-oxoglutarate = (S)-3-methyl-2-oxopentanoate + L-glutamate [RHEA:24801]
  L-valine + 2-oxoglutarate = 3-methyl-2-oxobutanoate + L-glutamate [RHEA:24813]
  L-leucine + 2-oxoglutarate = 4-methyl-2-oxopentanoate + L-glutamate [RHEA:18321]
